A KEGG organism pathway
Organism: Mycobacterium vicinigordonae (Prokaryotes > Bacteria > Actinomycetota > Mycobacterium)
Projected from a reference pathway through KEGG orthologs, so not all of it need apply to this organism.

[Genes]
- H0P51_16975: DEDD exonuclease domain-containing protein [K02342; EC 2.7.7.7]
- H0P51_26725: DEDDh family exonuclease [K02342; EC 2.7.7.7]
- dnaE (H0P51_12755): DNA polymerase III subunit alpha [K02337; EC 2.7.7.7]
- H0P51_26760: DNA polymerase III subunits gamma/tau [K02343; EC 2.7.7.7]
- H0P51_26200: DNA polymerase III subunit delta' [K02341; EC 2.7.7.7]
- H0P51_18845: DNA polymerase III subunit delta [K02340; EC 2.7.7.7]
- dnaN (H0P51_00010): DNA polymerase III subunit beta [K02338; EC 2.7.7.7]
- dnaB (H0P51_00365): replicative DNA helicase [K02314; EC 5.6.2.3]
- H0P51_18430: DNA primase [K02316; EC 2.7.7.101]
- H0P51_00350: single-stranded DNA-binding protein [K03111]
- H0P51_19240: single-stranded DNA-binding protein [K03111]
- rnhA (H0P51_08365): ribonuclease HI [K03469; EC 3.1.26.4]
- H0P51_17200: bifunctional RNase H/acid phosphatase [K22316; EC 3.1.26.4, 3.1.3.73]
- polA (H0P51_13140): DNA polymerase I [K02335; EC 2.7.7.7]
- ligA (H0P51_09285): NAD-dependent DNA ligase LigA [K01972; EC 6.5.1.2]

This pathway is DNA replication - Mycobacterium vicinigordonae.
KEGG pathway mgor03030
Class: Genetic Information Processing > Replication and repair
